Isopentenyl diphosphate biosynthesis via DXP pathway in Phragmitibacter flavus

Class: Isoprenoid biosynthesis. Proteins placed by automatic annotation (unreviewed entries).

Sub-pathway: isopentenyl diphosphate from 1-deoxy-D-xylulose 5-phosphate
Step 1 of 6: 1-deoxy-D-xylulose-5-phosphate reductoisomerase (EC 1.1.1.267). Genes: dxr (FEM03_23740, A0A5R8K781)
  2-C-methyl-D-erythritol 4-phosphate + NADP(+) = 1-deoxy-D-xylulose 5-phosphate + NADPH + H(+) [RHEA:13717]
Step 2 of 6: 2-C-methyl-D-erythritol 4-phosphate cytidylyltransferase (EC 2.7.7.60). Genes: ispD (FEM03_00925, A0A5R8KLP0)
  2-C-methyl-D-erythritol 4-phosphate + CTP + H(+) = 4-CDP-2-C-methyl-D-erythritol + diphosphate [RHEA:13429]
Step 3 of 6: 4-(cytidine 5'-diphospho)-2-C-methyl-D-erythritol kinase (EC 2.7.1.148). Genes: ispE (FEM03_18535, A0A5R8KAN4)
  4-CDP-2-C-methyl-D-erythritol + ATP = 4-CDP-2-C-methyl-D-erythritol 2-phosphate + ADP + H(+) [RHEA:18437]
Step 4 of 6: 2-C-methyl-D-erythritol 2,4-cyclodiphosphate synthase (EC 4.6.1.12). Genes: ispF (FEM03_15045, A0A5R8KCM3)
  4-CDP-2-C-methyl-D-erythritol 2-phosphate = 2-C-methyl-D-erythritol 2,4-cyclic diphosphate + CMP [RHEA:23864]
Step 5 of 6: (E)-4-hydroxy-3-methylbut-2-enyl-diphosphate synthase (flavodoxin) (EC 1.17.7.3); (E)-4-hydroxy-3-methylbut-2-enyl-diphosphate synthase (ferredoxin) (EC 1.17.7.1). Genes: ispG (FEM03_03135, A0A5R8KK93)
  (2E)-4-hydroxy-3-methylbut-2-enyl diphosphate + oxidized [flavodoxin] + H2O + 2 H(+) = 2-C-methyl-D-erythritol 2,4-cyclic diphosphate + reduced [flavodoxin] [RHEA:43604]
  (2E)-4-hydroxy-3-methylbut-2-enyl diphosphate + 2 oxidized [2Fe-2S]-[ferredoxin] + H2O = 2-C-methyl-D-erythritol 2,4-cyclic diphosphate + 2 reduced [2Fe-2S]-[ferredoxin] + H(+) [RHEA:26119]
Step 6 of 6: 4-hydroxy-3-methylbut-2-enyl diphosphate reductase (EC 1.17.7.4). Genes: ispH (FEM03_03775, A0A5R8KIS1)
  isopentenyl diphosphate + 2 oxidized [2Fe-2S]-[ferredoxin] + H2O = (2E)-4-hydroxy-3-methylbut-2-enyl diphosphate + 2 reduced [2Fe-2S]-[ferredoxin] + 2 H(+) [RHEA:24488]
  dimethylallyl diphosphate + 2 oxidized [2Fe-2S]-[ferredoxin] + H2O = (2E)-4-hydroxy-3-methylbut-2-enyl diphosphate + 2 reduced [2Fe-2S]-[ferredoxin] + 2 H(+) [RHEA:24825]
Step 6 of 6: 4-hydroxy-3-methylbut-2-enyl diphosphate reductase (EC 1.17.7.4). Genes: ispH (FEM03_04510, A0A5R8KIC7)
  dimethylallyl diphosphate + 2 oxidized [2Fe-2S]-[ferredoxin] + H2O = (2E)-4-hydroxy-3-methylbut-2-enyl diphosphate + 2 reduced [2Fe-2S]-[ferredoxin] + 2 H(+) [RHEA:24825]
  isopentenyl diphosphate + 2 oxidized [2Fe-2S]-[ferredoxin] + H2O = (2E)-4-hydroxy-3-methylbut-2-enyl diphosphate + 2 reduced [2Fe-2S]-[ferredoxin] + 2 H(+) [RHEA:24488]
